Organism: Mediterraneibacter gnavus CC55_001C. Proteins placed by automatic annotation (unreviewed entries).

Member: glucose-1-phosphate adenylyltransferase (EC 2.7.7.27). Genes: glgC (HMPREF1201_02979, A0A829NS44), glgC (HMPREF1201_01526, A0A829NUW8)
  alpha-D-glucose 1-phosphate + ATP + H(+) = ADP-alpha-D-glucose + diphosphate [RHEA:12120]
Member: starch synthase (EC 2.4.1.21). Genes: glgA (HMPREF1201_02433, A0A829NRH1)
  [(1->4)-alpha-D-glucosyl](n) + ADP-alpha-D-glucose = [(1->4)-alpha-D-glucosyl](n+1) + ADP + H(+) [RHEA:18189]
Other members. Genes: glgB (HMPREF1201_02967, A0A829NFZ2)

Pathway: glycogen biosynthesis (glycan biosynthesis) in Mediterraneibacter gnavus CC55_001C.
